A KEGG organism pathway
Organism: Halorussus vallis (Prokaryotes > Archaea > Methanobacteriota > Halorussus)
Projected from a reference pathway through KEGG orthologs, so not all of it need apply to this organism.

[Reaction sequence 1]
1) Pyruvate + Thiamin diphosphate => 2-(alpha-Hydroxyethyl)thiamine diphosphate. Pyruvate + Thiamin diphosphate <=> 2-(alpha-Hydroxyethyl)thiamine diphosphate + CO2 (R00014, EC 1.2.4.1). Catalysed by pyruvate dehydrogenase E1 component subunit alpha: pdhA (NGM07_00570), NGM07_06675, pdhA (NGM07_12135), pdhA (NGM07_21310), NGM07_21745; pyruvate dehydrogenase E1 component subunit beta: NGM07_12140, NGM07_21315, NGM07_21740.
2) 2-(alpha-Hydroxyethyl)thiamine diphosphate + Enzyme N6-(lipoyl)lysine <=> [Dihydrolipoyllysine-residue acetyltransferase] S-acetyldihydrolipoyllysine + Thiamin diphosphate (R03270, EC 1.2.4.1). Catalysed by pyruvate dehydrogenase E1 component subunit alpha: pdhA, NGM07_06675, NGM07_21745; pyruvate dehydrogenase E1 component subunit beta: NGM07_12140, NGM07_21315, NGM07_21740.
3) [Dihydrolipoyllysine-residue acetyltransferase] S-acetyldihydrolipoyllysine => Acetyl-CoA + Enzyme N6-(dihydrolipoyl)lysine. Acetyl-CoA + Enzyme N6-(dihydrolipoyl)lysine <=> CoA + [Dihydrolipoyllysine-residue acetyltransferase] S-acetyldihydrolipoyllysine (R02569, EC 2.3.1.12). Catalysed by pyruvate dehydrogenase E2 component (dihydrolipoyllysine-residue acetyltransferase): NGM07_12145.
Alternative to steps 1-3: Pyruvate => Acetyl-CoA. Pyruvate + CoA + NAD+ <=> Acetyl-CoA + CO2 + NADH + H+ (R00209, EC 1.2.1.104). Catalysed by pyruvate dehydrogenase E1 component subunit alpha: pdhA, NGM07_06675, NGM07_21745; pyruvate dehydrogenase E1 component subunit beta: NGM07_12140, NGM07_21315, NGM07_21740; dihydrolipoyl dehydrogenase: lpdA (NGM07_12165); pyruvate dehydrogenase E2 component (dihydrolipoyllysine-residue acetyltransferase): NGM07_12145. Alternatively: 2 Reduced ferredoxin + Acetyl-CoA + CO2 + 2 H+ <=> 2 Oxidized ferredoxin + Pyruvate + CoA (R01196, EC 1.2.7.1). Catalysed by pyruvate ferredoxin oxidoreductase alpha subunit: NGM07_00755; pyruvate ferredoxin oxidoreductase beta subunit: NGM07_00760.
4) Enzyme N6-(dihydrolipoyl)lysine <=> Enzyme N6-(lipoyl)lysine. Enzyme N6-(dihydrolipoyl)lysine + NAD+ <=> Enzyme N6-(lipoyl)lysine + NADH + H+ (R07618, EC 1.8.1.4). Catalysed by dihydrolipoyl dehydrogenase: lpdA.

[Reaction sequence 2]
1) Glycine + Lipoylprotein <=> [Protein]-S8-aminomethyldihydrolipoyllysine + CO2 (R03425, EC 1.4.4.2). Catalysed by glycine cleavage system P protein (glycine dehydrogenase) subunit 1: gcvPA (NGM07_06220); glycine cleavage system P protein (glycine dehydrogenase) subunit 2: gcvPB (NGM07_06215).
2) [Protein]-S8-aminomethyldihydrolipoyllysine + Tetrahydrofolate <=> Dihydrolipoylprotein + 5,10-Methylenetetrahydrofolate + Ammonia (R04125, EC 2.1.2.10). Catalysed by glycine cleavage system T protein (aminomethyltransferase): gcvT (NGM07_06230), NGM07_15160.
3) Dihydrolipoylprotein <=> Lipoylprotein. Dihydrolipoylprotein + NAD+ <=> Lipoylprotein + NADH + H+ (R03815, EC 1.8.1.4). Catalysed by dihydrolipoyl dehydrogenase: lpdA.
4) From the substrate of step 2: Glycine + Tetrahydrofolate => Ammonia + 5,10-Methylenetetrahydrofolate. Glycine + Tetrahydrofolate + NAD+ <=> 5,10-Methylenetetrahydrofolate + Ammonia + CO2 + NADH + H+ (R01221, EC 1.4.1.27). Catalysed by glycine cleavage system P protein (glycine dehydrogenase) subunit 1: gcvPA; glycine cleavage system P protein (glycine dehydrogenase) subunit 2: gcvPB; dihydrolipoyl dehydrogenase: lpdA; glycine cleavage system T protein (aminomethyltransferase): gcvT, NGM07_15160; glycine cleavage system H protein: gcvH (NGM07_06225).

[Reaction sequence 3 (genes listed for only part of it)]
1) Octanoyl-[acp] => [Lipoyl-carrier protein E2]-N6-octanoyl-L-lysine. Reaction R12427. No gene is listed for this step.
2) [Lipoyl-carrier protein E2]-N6-octanoyl-L-lysine => Enzyme N6-(dihydrolipoyl)lysine. [Lipoyl-carrier protein E2]-N6-octanoyl-L-lysine + [Fe-S] cluster scaffold protein carrying a [4Fe-4S]2+ cluster + 2 S-Adenosyl-L-methionine + 2 Reduced [2Fe-2S] ferredoxin + 8 H+ <=> Enzyme N6-(dihydrolipoyl)lysine + [Fe-S] cluster scaffold protein + 2 Hydrogen sulfide + 4 Fe2+ + 2 L-Methionine + 2 5'-Deoxyadenosine + 2 Oxidized [2Fe-2S] ferredoxin (R12423, EC 2.8.1.8). Catalysed by lipoyl synthase: lipA (NGM07_12130).
3) From the substrate of step 1: Octanoyl-[acp] => [Glycine cleavage system H]-N6-octanoyl-L-lysine. Reaction R12428. No gene is listed for this step.
4) [Glycine cleavage system H]-N6-octanoyl-L-lysine => Dihydrolipoylprotein. [Glycine cleavage system H]-N6-octanoyl-L-lysine + [Fe-S] cluster scaffold protein carrying a [4Fe-4S]2+ cluster + 2 S-Adenosyl-L-methionine + 2 Reduced [2Fe-2S] ferredoxin + 8 H+ <=> Dihydrolipoylprotein + [Fe-S] cluster scaffold protein + 2 Hydrogen sulfide + 4 Fe2+ + 2 L-Methionine + 2 5'-Deoxyadenosine + 2 Oxidized [2Fe-2S] ferredoxin (R12424, EC 2.8.1.8). Catalysed by lipoyl synthase: lipA.

[Further reactions]
Dihydrolipoylprotein => Enzyme N6-(dihydrolipoyl)lysine. Dihydrolipoylprotein + Lipoyl-carrier protein E2 <=> Glycine cleavage system H + Enzyme N6-(dihydrolipoyl)lysine (R12432, EC 2.3.1.204). Catalysed by lipoyl-[GcvH]:protein N-lipoyltransferase: NGM07_13980.
(R)-Lipoate => Lipoyl-AMP. ATP + (R)-Lipoate <=> Diphosphate + Lipoyl-AMP (R07770, EC 6.3.1.20). Catalysed by lipoate---protein ligase: NGM07_15655.
Octanoic acid => [Lipoyl-carrier protein E2]-N6-octanoyl-L-lysine. ATP + Octanoic acid + Lipoyl-carrier protein E2 <=> [Lipoyl-carrier protein E2]-N6-octanoyl-L-lysine + AMP + Diphosphate (R12429, EC 6.3.1.20). Catalysed by lipoate---protein ligase: NGM07_15655.
(R)-Lipoate => Lipoylprotein. ATP + (R)-Lipoate + Glycine cleavage system H <=> Lipoylprotein + AMP + Diphosphate (R12433, EC 6.3.1.20). Catalysed by lipoate---protein ligase: NGM07_15655.
Dihydrolipoate => Dihydrolipoyl-AMP. ATP + Dihydrolipoate <=> Dihydrolipoyl-AMP + Diphosphate (R12434). Catalysed by lipoate---protein ligase: NGM07_15655.
(R)-Lipoate => Enzyme N6-(lipoyl)lysine. ATP + (R)-Lipoate + Lipoyl-carrier protein E2 <=> Enzyme N6-(lipoyl)lysine + AMP + Diphosphate (R12449, EC 6.3.1.20). Catalysed by lipoate---protein ligase: NGM07_15655.

Name of this pathway: Lipoic acid metabolism - Halorussus vallis
KEGG pathway haxy00785
Class: Metabolism > Metabolism of cofactors and vitamins

[Modules complete in this genome]
Glycine cleavage system (M00621)
Pyruvate oxidation, pyruvate => acetyl-CoA (M00307)
